A KEGG organism pathway
Organism: Pseudomonas abietaniphila (Prokaryotes > Bacteria > other Gammaproteobacteria > Pseudomonas)
The steps and any description are KEGG's general ones. This genome's genes are matched to them by orthology.
Only part of this genome's gene assignments is listed here.

[Reaction sequence 1 (genes listed for only part of it)]
(1) L-Aspartate => Iminoaspartate. Reaction R00481 or R07410 or R07407.
(2) Iminoaspartate => Quinolinate. Quinolinate + 2 H2O + Orthophosphate <=> Iminoaspartate + Glycerone phosphate (R04292, EC 2.5.1.72). Catalysed by quinolinate synthase: nadA (ABDX87_20330).
(3) Quinolinate => Nicotinate D-ribonucleotide. Reaction R03348.
(4) Nicotinate D-ribonucleotide <=> Deamino-NAD+. ATP + Nicotinate D-ribonucleotide <=> Diphosphate + Deamino-NAD+ (R03005, EC 2.7.7.18). Catalysed by nicotinate-nucleotide adenylyltransferase: nadD (ABDX87_10735).
(5) Deamino-NAD+ => NAD+. ATP + Deamino-NAD+ + Ammonia <=> AMP + Diphosphate + NAD+ (R00189, EC 6.3.1.5). Catalysed by NAD+ synthase: nadE (ABDX87_16670).

[Further reactions]
* Nicotinate D-ribonucleotide <=> Nicotinate. Nicotinate D-ribonucleotide + Diphosphate + ADP + Orthophosphate <=> Nicotinate + 5-Phospho-alpha-D-ribose 1-diphosphate + ATP + H2O + H+ (R01724, EC 6.3.4.21). Catalysed by nicotinate phosphoribosyltransferase: pncB (ABDX87_16675).
* Nicotinate D-ribonucleotide => Nicotinate D-ribonucleoside. Nicotinate D-ribonucleotide + H2O <=> Nicotinate D-ribonucleoside + Orthophosphate (R03346, EC 3.1.3.5). Catalysed by 5'/3'-nucleotidase: surE (ABDX87_19800).
* Deamino-NAD+ => Nicotinate D-ribonucleotide. Deamino-NAD+ + H2O <=> AMP + Nicotinate D-ribonucleotide (R03004, EC 3.6.1.22, 3.6.1.9). Catalysed by NAD+ diphosphatase: nudC (ABDX87_26425); nucleoside triphosphate diphosphatase: mazG (ABDX87_06570).
* NAD+ => Nicotinamide D-ribonucleotide. NAD+ + H2O <=> AMP + Nicotinamide D-ribonucleotide (R00103, EC 3.6.1.22, 3.6.1.9). Catalysed by NAD+ diphosphatase: nudC; nucleoside triphosphate diphosphatase: mazG.
* Nicotinamide D-ribonucleotide <=> NAD+. ATP + Nicotinamide D-ribonucleotide <=> Diphosphate + NAD+ (R00137, EC 2.7.7.18). Catalysed by nicotinate-nucleotide adenylyltransferase: nadD.
* Nicotinamide D-ribonucleotide => Nicotinamide-beta-riboside. Nicotinamide D-ribonucleotide + H2O <=> Nicotinamide-beta-riboside + Orthophosphate (R02323, EC 3.1.3.5). Catalysed by 5'/3'-nucleotidase: surE.

Name of this pathway: Nicotinate and nicotinamide metabolism - Pseudomonas abietaniphila
KEGG pathway pabn00760
Class: Metabolism > Metabolism of cofactors and vitamins
